Organism: Aestuariispira insulae. Proteins placed by automatic annotation (unreviewed entries).

Sub-pathway: S-methyl-5-thio-alpha-D-ribose 1-phosphate from S-methyl-5'-thioadenosine (phosphorylase route)
Step 1 of 1: S-methyl-5'-thioadenosine phosphorylase (EC 2.4.2.28). Genes: mtnP (DFP90_101716, A0A3D9HWQ5)
  S-methyl-5'-thioadenosine + phosphate = 5-(methylsulfanyl)-alpha-D-ribose 1-phosphate + adenine [RHEA:11852]

Sub-pathway: L-methionine from S-methyl-5-thio-alpha-D-ribose 1-phosphate
Step 1 of 6: S-methyl-5-thioribose-1-phosphate isomerase (EC 5.3.1.23). Genes: mtnA (DFP90_101721, A0A3D9HWN9)
  5-(methylsulfanyl)-alpha-D-ribose 1-phosphate = 5-(methylsulfanyl)-D-ribulose 1-phosphate [RHEA:19989]
  5-deoxy-alpha-D-ribose 1-phosphate = 5-deoxy-D-ribulose 1-phosphate [RHEA:61296]

Not placed at a step:
Other members. Genes: DFP90_101301 (A0A3D9HVP9)

Pathway: L-methionine biosynthesis via salvage pathway (amino-acid biosynthesis) in Aestuariispira insulae.
